Organism: Allomicrovenator marinus. Proteins placed by automatic annotation (unreviewed entries).

Sub-pathway: L-homocysteine from S-adenosyl-L-homocysteine
Step 1 of 1: adenosylhomocysteinase (EC 3.13.2.1). Genes: ahcY (FRD01_13740, A0A5B8XQU1)
  S-adenosyl-L-homocysteine + H2O = L-homocysteine + adenosine [RHEA:21708]

Pathway: L-homocysteine biosynthesis (amino-acid biosynthesis) in Allomicrovenator marinus.
